AGORA2 Acetobacterium wieringae DSM 1911: Lysine metabolism
Organism: Acetobacterium wieringae DSM 1911
6 reactions and 5 genes.

- H2O + N6-Acetyl-LL-2,6-diaminoheptanedioate ⇌ LL-2,6-Diaminoheptanedioate + Acetate in the cytosol. N-acetyl-L,L-diaminopimelate deacetylase (EC 3.5.1.47), encoded by ACWI_RS04250. MetaNetX MNXR6536.
- LL-2,6-Diaminoheptanedioate + 2-Oxoglutarate ⇌ L-glutamate + H2O + H+ + 2,3,4,5-Tetrahydrodipicolinate in the cytosol. L,L-diaminopimelate aminotransferase (EC 2.6.1.83), encoded by ACWI_RS00450. MetaNetX MNXR33992.
- meso-2,6-Diaminoheptanedioate + H+ → CO2 + L-lysine in the cytosol. diaminopimelate decarboxylase (EC 4.1.1.20), encoded by ACWI_RS00445. MetaNetX MNXR1430.
- H+ + L-lysine → 1,5-Diaminopentane + CO2 in the cytosol. lysine decarboxylase (EC 4.1.1.18), encoded by ACWI_RS08140. MetaNetX MNXR3346.
- Acetyl-CoA + 2-Oxoglutarate + H2O → CoA + H+ + Homocitrate in the cytosol. homocitrate synthase (EC 2.3.3.14), encoded by ACWI_RS04370. MetaNetX MNXR2925.
- L-2-Amino-6-oxopimelate → H2O + H+ + 2,3,4,5-Tetrahydrodipicolinate in the cytosol. L-2-Amino-6-oxopimelate conversion to 2,3,4,5-Tetrahydrodipicolinate (spontaneous), no gene assigned. MetaNetX MNXR15641.